linoleate biosynthesis I (plants)

Organism: Catharanthus roseus
Source: CroseusCyc enzyme list, placed on PMN pathways by enzyme name (computationally predicted pathway/genome database)

Steps:
1. oleoyl-CoA + a glycerolipid <=> a [glycerolipid]-oleate + coenzyme A (EC 2.3.1.23; RXN-9670)
   no enzyme is linked to this step in the database
2. a [glycerolipid]-oleate + 2 reduced ferredoxin [iron-sulfur] cluster + dioxygen + 2 H+ => a [glycerolipid]-linoleate + 2 oxidized ferredoxin [iron-sulfur] cluster + 2 H2O (EC 1.14.19.23; RXN-16036)
   no enzyme is linked to this step in the database
3. a [glycerolipid]-oleate + 2 ferrocytochrome b5 + dioxygen + 2 H+ => a [glycerolipid]-linoleate + 2 ferricytochrome b5 + 2 H2O (EC 1.14.19.22; RXN-9669)
   enzyme: oleoyl-lipid 12-desaturase, encoded by CRO_115444, CRO_126269, CRO_140866
   follows step 1
4. a [glycerolipid]-linoleate + coenzyme A => linoleoyl-CoA + a glycerolipid (EC 2.3.1.23; RXN-16045)
   no enzyme is linked to this step in the database
   follows step 2

Genes (3): CRO_115444, CRO_126269, CRO_140866

Identifier: PWY-5995
Pathway class: Linoleate Biosynthesis
Linked pathways: oleoyl-CoA -> oleate biosynthesis I (plants); a [glycerolipid]-linoleate -> α-linolenate biosynthesis I (plants and red algae)
Evidence in the reference record: curator inference

Summary (from the reference record of this pathway):
Linoleate (18:2) is a polyunsaturated fatty acid that is abundant in many vegetable oils, especially safflower and sunflower oils. It is an essential dietary requirement for all mammals that lack the delta12 desaturase that produces it. Linolenate (18:3), a further desaturated form from linoleate is the precursor of plant hormone jasmonic acids. Linoleate is derived from oleate (18:1). The second double bound was inserted after oleate is attached to lipids (see glycolipid desaturation, phospholipid desaturation). As depicted here, free oleate after released from oleoyl-[acp], is activated as oleoyl-CoA. Oleoyl-CoA is then incorporated into lipids and is further desaturated to linoleoyl groups.
